Organism: Streptomyces armeniacus. Proteins placed by automatic annotation (unreviewed entries).

Sub-pathway: pyridoxal 5'-phosphate from pyridoxine 5'-phosphate
Step 1 of 1: pyridoxal 5'-phosphate synthase (EC 1.4.3.5). Genes: pdxH (DVA86_05985, A0A345XZQ1)
  pyridoxine 5'-phosphate + O2 = pyridoxal 5'-phosphate + H2O2 [RHEA:15149]
  pyridoxamine 5'-phosphate + O2 + H2O = pyridoxal 5'-phosphate + H2O2 + NH4(+) [RHEA:15817]

Pathway: pyridoxal 5'-phosphate salvage (cofactor metabolism) in Streptomyces armeniacus.
